Tetrahydrofolate interconversion in Fukomys damarensis

Class: One-carbon metabolism. Proteins placed by automatic annotation (unreviewed entries).

Member: glycine hydroxymethyltransferase (EC 2.1.2.1). Genes: H920_14029 (A0A091D205), H920_10934 (A0A091D9D4)
  (6R)-5,10-methylene-5,6,7,8-tetrahydrofolate + glycine + H2O = (6S)-5,6,7,8-tetrahydrofolate + L-serine [RHEA:15481]
Member: methylenetetrahydrofolate reductase (NADPH) (EC 1.5.1.53); methylenetetrahydrofolate reductase [NAD(P)H] (EC 1.5.1.20). Genes: H920_06992 (A0A091E8U9)
  (6S)-5-methyl-5,6,7,8-tetrahydrofolate + NADP(+) = (6R)-5,10-methylene-5,6,7,8-tetrahydrofolate + NADPH + H(+) [RHEA:19817]
Member: formate--tetrahydrofolate ligase (EC 6.3.4.3). Genes: H920_07287 (A0A091E827)
  (6S)-5,6,7,8-tetrahydrofolate + formate + ATP = (6R)-10-formyltetrahydrofolate + ADP + phosphate [RHEA:20221]
Member: methenyltetrahydrofolate cyclohydrolase (EC 3.5.4.9); methylenetetrahydrofolate dehydrogenase (NADP(+)) (EC 1.5.1.5); formate--tetrahydrofolate ligase (EC 6.3.4.3). Genes: H920_14498 (A0A091DMS6)
  (6R)-5,10-methenyltetrahydrofolate + H2O = (6R)-10-formyltetrahydrofolate + H(+) [RHEA:23700]
  (6R)-5,10-methylene-5,6,7,8-tetrahydrofolate + NADP(+) = (6R)-5,10-methenyltetrahydrofolate + NADPH [RHEA:22812]
  (6S)-5,6,7,8-tetrahydrofolate + formate + ATP = (6R)-10-formyltetrahydrofolate + ADP + phosphate [RHEA:20221]
